# Cell cycle organisation > mitosis and meiosis > chromatin condensation > condensin I complex > component CAP-G

Organism: Zea mays
Source: MapMan bin assignment (PLAZA 5.0)

Genes assigned to this bin (1):
- LOC100381508 (uncharacterized LOC100381508)

Identifier: 13.3.1.2.2
Parent bin: Cell cycle organisation > mitosis and meiosis > chromatin condensation > condensin I complex
